Organism: Brassica rapa FPsc
Source: Brapa_FPscCyc table of 20180702 (computationally predicted pathway/genome database)

Reaction steps:
1. GDP-β-L-galactose + α-D-glucopyranose 1-phosphate => β-L-galactose 1-phosphate + GDP-α-D-glucose (EC 2.7.7.69)
   enzyme: GDP-L-galactose:glucose-1-phosphate guanylyltransferase, encoded by Brara.A01670, Brara.H01538, Brara.K00119
   follows step 3
2. GDP-α-D-glucose => GDP-α-D-mannose (EC 5.1.3)
   no enzyme is linked to this step in the database
3. GDP-α-D-mannose <=> GDP-β-L-galactose (EC 5.1.3.18)
   enzyme: GDP-D-mannose:GDP-L-gulose epimerase, encoded by Brara.F02912, Brara.B03509

Genes (5): Brara.A01670, Brara.H01538, Brara.K00119, Brara.F02912, Brara.B03509

The pathway described above is: extended VTC2 cycle

Identifier: PWY4FS-13
Pathway class: Sugar Degradation
Linked pathways: β-L-galactose 1-phosphate -> L-ascorbate biosynthesis I (L-galactose pathway)
Evidence in the reference record: author statement, experimental
References: PMID 17485667, 17950389

Summary (from the reference record of this pathway):
Ascorbate (vitamin C) is an important antioxidant and an enzyme cofactor. Higher plants and higher animals (but not humans) can synthesize ascorbate. Plants provide the major dietary vitamin C source for humans. The plant ascorbate biosynthesis pathways have only been recently proposed. They differ from what was found in mammals. About the different routes of ascorbate biosynthesis in plants: The existence of alternative routes in plants and the contribution of each route to ascorbate biosynthesis in vivo have been under debate. Wheeler et al originally proposed a so called linear L-galactose pathway (see L-ascorbate biosynthesis I (L-galactose pathway)) that will require PMI (phosphomannose isomerase), PMM (phosphomannomutase) and VTC1 (GDP-D-mannose pyrophosphorylase) among the others [PMID 9620799]. The failure of detecting PMI activity in many plants in the past has prompted the search for alternative routes and the subsequent proposal of the L-gulose pathway (see L-ascorbate biosynthesis II (L-gulose pathway)) [PMID 12954627], VTC2 cycle (see VTC2 cycle) [PMID 17485667], and extended VTC2 cycle (depicted here) [PMID 17950389]. However, the recent detection of PMI activity in Arabidopsis, the lower ascorbate contents observed in a PMI silencing line of tobacco, and conversely the higher ascorbate contents obtained in a PMI over-expressing line, and the lower ascorbate levels in the Arabidopsis VTC1 mutants all argue in favor of the linear L-galactose pathway (reviewed in [PMID 18824398]). Another controversial is on VTC2/VTC5. Two activities of VTC2 have been reported, GDP-L-galactose phosphorylase and GDP-L-galactose: hexose-1-P guanylyltransferase. One study suggested the major activity of VTC2 being the guanylyltransferase activity [PMID 17485667], whereas another study suggested phosphorylase being the major activity of VTC2 [PMID 17462988]. The guanylyltransferase activity is critical for the VTC2 cycle and the extended VTC2 cycle. Nonetheless, both activities lead to the formation of L-galactose-1-P, an intermediate in the L-galactose pathway. Arabidopsis double mutants of VTC2/VTC5 are seedling lethal, which can be rescued by supplementation with L-galactose [PMID 17877701]. It demonstrates that the L-galactose pathway is a critical source of ascorbate, at least in Arabidopsis. The extended VTC2 cycle, includes an extra yet unidentified enzyme in comparison with the VTC2 cycle. The putative GDP-D-mannose 2"-epimerase catalyzes the reversible conversion of GDP-D-glucose to GDP-D-mannose. GDP-D-glucose, that can be formed by VTC2, strongly inhibits the GDP-D-mannose 3",5"-epimerase, another enzyme in the VTC2 cycle. Thus, the conversion of the "toxic" GDP-D-glucose by the extended VTC2 cycle puts the pathway in favor over the original VTC2 cycle (reviewed in [PMID 17950389]). In addition, the extended VTC2 cycle can make direct use of D-glucose-1-P which is derived from photosynthesis. The intermediate GDP-sugars in ascorbate biosynthesis are also substrates for cell wall polysaccharides and protein glycosylation.
